Citric Acid Cycle in Pseudomonas sagittaria JCM 18195
Subsystem of EMBL GEMs Pseudomonas sagittaria JCM 18195, a genome-scale metabolic model of Pseudomonas sagittaria JCM 18195. It holds 12 reactions and 17 genes.
The model file names no subsystems; reactions are grouped by the subsystem or pathway that their identifiers have in BiGG, VMH, KEGG or MetaCyc, so a group may be only a fragment of its pathway.

reaction | equation | compartment | EC | gene rule | PMID
AKGDb: Oxoglutarate dehydrogenase (dihydrolipoamide S-succinyltransferase) | CoA + S Succinyldihydrolipoamide -> Succinyl-CoA + Dihydrolipoamide | cytosol | 2.3.1.61 | WP_092429172.1 | -
SUCOAS: Succinyl-CoA synthetase (ADP-forming) | ATP + CoA + Succinate <-> ADP + Phosphate + Succinyl-CoA | cytosol | 6.2.1.5 | WP_092429166.1 and WP_092429168.1 | -
FRD3: Fumarate reductase | 2-Demethylmenaquinol 8 + Fumarate -> 2-Demethylmenaquinone 8 + Succinate | cytosol | 1.3.99.1 | - | -
FUM: Fumarase | Fumarate + H2O <-> L-Malate | cytosol | 4.2.1.2 | WP_092427091.1 or WP_092432282.1 | -
MDH2: Malate dehydrogenase (ubiquinone 8 as acceptor) | L-Malate + Ubiquinone-8 -> Oxaloacetate + Ubiquinol-8 | cytosol | - | WP_092432270.1 | -
CS: Citrate synthase | Acetyl-CoA + H2O + Oxaloacetate -> Citrate + CoA + H+ | cytosol | 2.3.3.3 | WP_092429182.1 | -
ACONT: Aconitase | Citrate <-> Isocitrate | cytosol | 4.2.1.3 | WP_092429032.1 or WP_092434355.1 | -
ACONTb: Aconitase (half-reaction B, Isocitrate hydro-lyase) | Cis-Aconitate + H2O <-> Isocitrate | cytosol | 4.2.1.3 | WP_092429032.1 or WP_092434355.1 | -
ICDHyr: Isocitrate dehydrogenase (NADP) | Isocitrate + NADP+ <-> 2-Oxoglutarate + CO2 + NADPH | cytosol | 1.1.1.42 | WP_092434175.1 or WP_092434178.1 | -
AKGDH: 2-Oxogluterate dehydrogenase | 2-Oxoglutarate + CoA + NAD+ -> CO2 + NADH + Succinyl-CoA | cytosol | 2.3.1.61 | WP_092429170.1 and WP_092429172.1 and WP_092429174.1 | -
ACONTa: Aconitase (half-reaction A, Citrate hydro-lyase) | Citrate <-> Cis-Aconitate + H2O | cytosol | 4.2.1.3 | WP_092429032.1 or WP_092434355.1 | -
SUCD1: Succinate dehydrogenase | FADH2 + Fumarate -> FAD + Succinate | cytosol | 1.3.5.1 | WP_090308041.1 and WP_092429176.1 and WP_092429178.1 and WP_092429180.1 | -

Genes: WP_092429032.1, WP_092434355.1, WP_092429172.1, WP_092429170.1, WP_092429174.1, WP_092429182.1, WP_092427091.1, WP_092432282.1, WP_092434175.1, WP_092434178.1, WP_092432270.1, WP_090308041.1, WP_092429176.1, WP_092429178.1, WP_092429180.1, WP_092429166.1, WP_092429168.1